# Lipid metabolism > fatty acid biosynthesis > plastidial fatty acid synthase (ptFAS) system > elongation of exogenous fatty acid chains > medium-chain acyl-ACP synthetase

Organism: Punica granatum
Source: MapMan bin assignment (PLAZA 5.0)

Genes assigned to this bin (1):
- PGR083G2335

Identifier: 5.1.4.6.1
Parent bin: Lipid metabolism > fatty acid biosynthesis > plastidial fatty acid synthase (ptFAS) system > elongation of exogenous fatty acid chains
